Pathway: Quorum sensing - Neorickettsia helminthoeca
KEGG pathway nhm02024
Organism: Neorickettsia helminthoeca (Prokaryotes > Bacteria > Alphaproteobacteria > Neorickettsia)
Genes are placed on KEGG's reference pathway by orthology. The organism may not use every step.
Only part of this genome's gene assignments is listed here.
Class: Cellular Processes > Cellular community - prokaryotes

Quorum sensing (QS) is a regulatory system that allows bacteria to share information about cell density and adjust gene expression accordingly. All QS bacteria produce and release chemical signal molecules called autoinducers (AIs) that increase in concentration as a function of cell density. The most commonly studied AIs belong to one of the following three categories: acylated homoserine lactones, also referred to as AI-1, used by Gram-negative bacteria; peptide signals, used by Gram-positive bacteria; and AI-2, used by both Gram-negative and Gram-positive bacteria. QS can be divided into at least 4 steps: production of AIs by the bacterial cell; release of AIs, either actively or passively, into the surrounding environment; recognition of AIs by specific receptors; and leading to changes in gene regulation once they exceed a threshold concentration. The processes controlled by QS include virulence, competence, conjugation, antibiotic production, motility, sporulation, and biofilm formation.

[Genes]
  ribA (NHE_0706): GTP cyclohydrolase II [K01497; EC 3.5.4.25]
  secA (NHE_0213): preprotein translocase subunit SecA [K03070; EC 7.4.2.8]
  secB (NHE_0346): preprotein translocase subunit SecB [K03071]
  secG (NHE_0832): preprotein translocase subunit SecG [K03075]
  secY (NHE_0268): preprotein translocase subunit SecY [K03076]
  ffh (NHE_0519): signal recognition particle subunit SRP54 [K03106; EC 3.6.5.4]
  ftsY (NHE_0525): fused signal recognition particle receptor [K03110]
  yajC (NHE_0305): preprotein translocase subunit YajC [K03210]
  yidC (NHE_0384): YidC/Oxa1 family membrane protein insertase [K03217]
  ribD (NHE_0473): diaminohydroxyphosphoribosylaminopyrimidine deaminase / 5-amino-6-(5-phosphoribosylamino)uracil reductase [K11752; EC 3.5.4.26, 1.1.1.193]
